Sulfur metabolism in Paenibacillus daejeonensis DSM 15491
Subsystem of AGORA2 Paenibacillus daejeonensis DSM 15491, a genome-scale metabolic model of Paenibacillus daejeonensis DSM 15491, version 2.01. It holds 7 reactions and 23 genes.
Reactions are grouped by the subsystem they have in other AGORA2 strains.

1. Adenosine phosphosulfate reductase (Menaquinol) (APSRmq), EC 1.8.4.8
   Menaquinol 8 + Phosphoadenosine phosphosulfate => 2 H+ + Menaquinone 8 + adenosine 3,5-bismonophosphate(4-) + Sulfite  (cytoplasm)
   Genes: 1122917.3.1252_12.peg

2. sulfite reductase (NADPH2) (SULRi), EC 1.8.1.2
   5 H+ + 3 NADPH + Sulfite => 3 H2O + Hydrogen sulfide + 3 NADP+  (cytoplasm)
   Genes: 1122917.3.5294_14.peg or 1122917.3.5295_15.peg

3. Thiosulfate thiol sulfurtransferase (TSULST)
   2 Reduced glutathione + thiosulfate(2-) <=> Oxidized glutathione + Hydrogen sulfide + Sulfite  (cytoplasm)
   Genes: g.29647.CDS.6322 or g.29647.CDS.5667 or g.29647.CDS.927

4. Sulfate adenyltransferase (SADT2), EC 2.7.7.4
   ATP + GTP + H2O + sulfate => 5-adenylyl sulfate(2-) + GDP + phosphate + Diphosphate  (cytoplasm)
   Genes: 1122917.3.peg.1253

5. FMN-dependent monooxygenase taurine (TFMO2)
   Reduced FMN + O2 + Taurine => Aminoacetaldehyde + FMN + H2O + H+ + Sulfite  (cytoplasm)
   Genes: g.29647.CDS.2654 or g.29647.CDS.2662

6. AMP,sulfite:thioredoxin-disulfide oxidoreductase(adenosine-5-phosphosulfate-forming) (PAAMOR), EC 1.8.4.10
   H2O + Phosphoadenosine phosphosulfate + Reduced thioredoxin => AMP + 2 H+ + phosphate + Sulfite + Oxidized thioredoxin  (cytoplasm)
   Genes: g.29647.CDS.1395 and g.29647.CDS.1395

7. Thioredoxin reductase (EC 1.8.1.9) (TRDRr)
   H+ + NADPH + Oxidized thioredoxin <=> NADP+ + Reduced thioredoxin  (cytoplasm)
   Genes: g.29647.CDS.963 or g.29647.CDS.3380 or g.29647.CDS.4943 or g.29647.CDS.1 or g.29647.CDS.3198 or g.29647.CDS.5946 or g.29647.CDS.6139 or g.29647.CDS.5063 or g.29647.CDS.742 or g.29647.CDS.2660 or g.29647.CDS.4391 or g.29647.CDS.4912 or g.29647.CDS.6013